One subsystem of EMBL GEMs Sulfurihydrogenibium azorense Az Fu1, a genome-scale metabolic model of Sulfurihydrogenibium azorense Az Fu1: 86 reactions and 11 genes.
The model file names no subsystems; reactions are grouped by the subsystem or pathway that their identifiers have in BiGG, VMH, KEGG or MetaCyc, so a group may be only a fragment of its pathway.

reaction | equation | compartment | EC | gene rule | PMID
Acyl-(acyl carrier protein):phosphate acyltransferase (C12:0) | Dodecanoyl-ACP (n-C12:0ACP) + H+ + Phosphate -> Acyl carrier protein + Dodecanoly-phosphate (n-C12:0) | cytosol | - | WP_049751990.1 | -
Acyl-phosphate:glycerol-3-phosphate acyltransferase (C12:0) | Dodecanoly-phosphate (n-C12:0) + Glycerol 3-phosphate -> 1-dodecanoyl-sn-glycerol 3-phosphate + H+ + Phosphate | cytosol | - | WP_012674841.1 | -
1-tetradecanoyl-sn-glycerol 3-phosphate O-acyltransferase (n-C12:0) | 1-dodecanoyl-sn-glycerol 3-phosphate + Dodecanoyl-ACP (n-C12:0ACP) -> Acyl carrier protein + 1,2-didodecanoyl-sn-glycerol 3-phosphate | cytosol | 2.3.1.51 | WP_041676116.1 | -
CDP-diacylglycerol synthetase (n-C12:0) | CTP + H+ + 1,2-didodecanoyl-sn-glycerol 3-phosphate -> CDP-1,2-didodecanoylglycerol + Diphosphate | cytosol | 2.7.7.41 | WP_012674259.1 or WP_012675095.1 | -
Phosphatidylglycerol synthase (n-C12:0) | CDP-1,2-didodecanoylglycerol + Glycerol 3-phosphate -> CMP + H+ + Phosphatidylglycerophosphate (didodecanoyl, n-C12:0) | cytosol | 2.7.8.5 | WP_012673898.1 or WP_041676014.1 | -
Phosphatidylglycerol phosphate phosphatase (n-C14:0) | H2O + Phosphatidylglycerophosphate (didodecanoyl, n-C12:0) -> Phosphatidylglycerol (didodecanoyl, n-C12:0) + Phosphate | cytosol | 3.1.3.27 | WP_012674917.1 | -
Acyl-(acyl carrier protein):phosphate acyltransferase (C14:0) | H+ + Myristoyl-ACP (n-C14:0ACP) + Phosphate -> Acyl carrier protein + Tetradecanoyl-phosphate (n-C14:0) | cytosol | - | WP_049751990.1 | -
Acyl-phosphate:glycerol-3-phosphate acyltransferase (C14:0) | Glycerol 3-phosphate + Tetradecanoyl-phosphate (n-C14:0) -> 1-tetradecanoyl-sn-glycerol 3-phosphate + H+ + Phosphate | cytosol | - | WP_012674841.1 | -
1-tetradecanoyl-sn-glycerol 3-phosphate O-acyltransferase (n-C14:0) | 1-tetradecanoyl-sn-glycerol 3-phosphate + Myristoyl-ACP (n-C14:0ACP) -> Acyl carrier protein + 1,2-ditetradecanoyl-sn-glycerol 3-phosphate | cytosol | 2.3.1.51 | WP_041676116.1 | -
CDP-diacylglycerol synthetase (n-C14:0) | CTP + H+ + 1,2-ditetradecanoyl-sn-glycerol 3-phosphate -> CDP-1,2-ditetradecanoylglycerol + Diphosphate | cytosol | 2.7.7.41 | WP_012674259.1 or WP_012675095.1 | -
Phosphatidylglycerol synthase (n-C14:0) | CDP-1,2-ditetradecanoylglycerol + Glycerol 3-phosphate -> CMP + H+ + Phosphatidylglycerophosphate (ditetradecanoyl, n-C14:0) | cytosol | - | WP_012673898.1 or WP_041676014.1 | -
Phosphatidylglycerol phosphate phosphatase (n-C14:0) | H2O + Phosphatidylglycerophosphate (ditetradecanoyl, n-C14:0) -> Phosphatidylglycerol (ditetradecanoyl, n-C14:0) + Phosphate | cytosol | - | WP_012674917.1 | -
Acyl-(acyl carrier protein):phosphate acyltransferase (C14:1) | H+ + Phosphate + Cis-tetradec-7-enoyl-[acyl-carrier protein] (n-C14:1) -> Acyl carrier protein + Tetradecanoyl-phosphate (n-C14:1) | cytosol | - | WP_049751990.1 | -
Acyl-phosphate:glycerol-3-phosphate acyltransferase (C14:1) | Glycerol 3-phosphate + Tetradecanoyl-phosphate (n-C14:1) -> 1-tetradec-7-enoyl-sn-glycerol 3-phosphate + H+ + Phosphate | cytosol | - | WP_012674841.1 | -
1-tetradec-7-enoyl-sn-glycerol 3-phosphate O-acyltransferase (n-C14:1) | 1-tetradec-7-enoyl-sn-glycerol 3-phosphate + Cis-tetradec-7-enoyl-[acyl-carrier protein] (n-C14:1) -> Acyl carrier protein + 1,2-ditetradec-7-enoyl-sn-glycerol 3-phosphate | cytosol | 2.3.1.51 | WP_041676116.1 | -
CDP-diacylglycerol synthetase (n-C14:1) | CTP + H+ + 1,2-ditetradec-7-enoyl-sn-glycerol 3-phosphate -> CDP-1,2-ditetradec-7-enoylglycerol + Diphosphate | cytosol | 2.7.7.41 | WP_012675095.1 | -
Phosphatidylglycerol synthase (n-C14:1) | CDP-1,2-ditetradec-7-enoylglycerol + Glycerol 3-phosphate -> CMP + H+ + Phosphatidylglycerophosphate (ditetradec-7-enoyl, n-C14:1) | cytosol | - | WP_041676014.1 | -
Phosphatidylglycerol phosphate phosphatase (n-C14:1) | H2O + Phosphatidylglycerophosphate (ditetradec-7-enoyl, n-C14:1) -> Phosphatidylglycerol (ditetradec-7-enoyl, n-C14:1) + Phosphate | cytosol | - | WP_012674917.1 | -
Acyl-(acyl carrier protein):phosphate acyltransferase (C16:0) | H+ + Palmitoyl-ACP (n-C16:0ACP) + Phosphate -> Acyl carrier protein + Hexadecanoyl-phosphate (n-C16:0) | cytosol | - | WP_049751990.1 | -
Acyl-phosphate:glycerol-3-phosphate acyltransferase (C16:0) | Glycerol 3-phosphate + Hexadecanoyl-phosphate (n-C16:0) -> 1-hexadecanoyl-sn-glycerol 3-phosphate + H+ + Phosphate | cytosol | - | WP_012674841.1 | -
1-hexadecanoyl-sn-glycerol 3-phosphate O-acyltransferase (n-C16:0) | 1-hexadecanoyl-sn-glycerol 3-phosphate + Palmitoyl-ACP (n-C16:0ACP) -> Acyl carrier protein + 1,2-dihexadecanoyl-sn-glycerol 3-phosphate | cytosol | 2.3.1.51 | WP_012674396.1 or WP_041676116.1 | -
CDP-diacylglycerol synthetase (n-C16:0) | CTP + H+ + 1,2-dihexadecanoyl-sn-glycerol 3-phosphate -> CDP-1,2-dihexadecanoylglycerol + Diphosphate | cytosol | 2.7.7.41 | WP_012674259.1 or WP_012675095.1 | -
Phosphatidylglycerol synthase (n-C16:0) | CDP-1,2-dihexadecanoylglycerol + Glycerol 3-phosphate -> CMP + H+ + Phosphatidylglycerophosphate (dihexadecanoyl, n-C16:0) | cytosol | 2.7.8.5 | WP_012673898.1 or WP_041676014.1 | -
Phosphatidylglycerol phosphate phosphatase (n-C16:0) | H2O + Phosphatidylglycerophosphate (dihexadecanoyl, n-C16:0) -> Phosphatidylglycerol (dihexadecanoyl, n-C16:0) + Phosphate | cytosol | 3.1.3.27 | WP_012674917.1 | -
Acyl-(acyl carrier protein):phosphate acyltransferase (C16:1) | H+ + Cis-hexadec-9-enoyl-[acyl-carrier protein] (n-C16:1) + Phosphate -> Acyl carrier protein + Hexadecanoyl-phosphate (n-C16:1) | cytosol | - | WP_049751990.1 | -
Acyl-phosphate:glycerol-3-phosphate acyltransferase (C16:1) | Glycerol 3-phosphate + Hexadecanoyl-phosphate (n-C16:1) -> 1-hexadec-9-enoyl-sn-glycerol 3-phosphate + H+ + Phosphate | cytosol | - | WP_012674841.1 | -
1-hexadec-7-enoyl-sn-glycerol 3-phosphate O-acyltransferase (n-C16:1) | 1-hexadec-9-enoyl-sn-glycerol 3-phosphate + Cis-hexadec-9-enoyl-[acyl-carrier protein] (n-C16:1) -> Acyl carrier protein + 1,2-dihexadec-9-enoyl-sn-glycerol 3-phosphate | cytosol | 2.3.1.51 | WP_012674396.1 or WP_041676116.1 | -
CDP-diacylglycerol synthetase (n-C16:1) | CTP + H+ + 1,2-dihexadec-9-enoyl-sn-glycerol 3-phosphate -> CDP-1,2-dihexadec-9-enoylglycerol + Diphosphate | cytosol | 2.7.7.41 | WP_012674259.1 or WP_012675095.1 | -
Phosphatidylglycerol synthase (n-C16:1) | CDP-1,2-dihexadec-9-enoylglycerol + Glycerol 3-phosphate -> CMP + H+ + Phosphatidylglycerophosphate (dihexadec-9-enoyl, n-C16:1) | cytosol | 2.7.8.5 | WP_012673898.1 or WP_041676014.1 | -
Phosphatidylglycerol phosphate phosphatase (n-C16:1) | H2O + Phosphatidylglycerophosphate (dihexadec-9-enoyl, n-C16:1) -> Phosphatidylglycerol (dihexadec-9-enoyl, n-C16:1) + Phosphate | cytosol | 3.1.3.27 | WP_012674917.1 | -
Acyl-(acyl carrier protein):phosphate acyltransferase (C18:0) | H+ + Octadecanoyl-ACP (n-C18:0ACP) + Phosphate -> Acyl carrier protein + Octadecanoyl-phosphate (n-C18:0) | cytosol | - | WP_049751990.1 | -
Acyl-phosphate:glycerol-3-phosphate acyltransferase (C18:0) | Glycerol 3-phosphate + Octadecanoyl-phosphate (n-C18:0) -> 1-octadecanoyl-sn-glycerol 3-phosphate + H+ + Phosphate | cytosol | - | WP_012674841.1 | -
1-octadecanoyl-sn-glycerol 3-phosphate O-acyltransferase (n-C18:0) | 1-octadecanoyl-sn-glycerol 3-phosphate + Octadecanoyl-ACP (n-C18:0ACP) -> Acyl carrier protein + 1,2-dioctadecanoyl-sn-glycerol 3-phosphate | cytosol | 2.3.1.51 | WP_012674396.1 or WP_041676116.1 | -
CDP-diacylglycerol synthetase (n-C18:0) | CTP + H+ + 1,2-dioctadecanoyl-sn-glycerol 3-phosphate -> CDP-1,2-dioctadecanoylglycerol + Diphosphate | cytosol | 2.7.7.41 | WP_012674259.1 or WP_012675095.1 | -
Phosphatidylglycerol synthase (n-C18:0) | CDP-1,2-dioctadecanoylglycerol + Glycerol 3-phosphate -> CMP + H+ + Phosphatidylglycerophosphate (dioctadecanoyl, n-C18:0) | cytosol | 2.7.8.5 | WP_012673898.1 or WP_041676014.1 | -
Phosphatidylglycerol phosphate phosphatase (n-C18:0) | H2O + Phosphatidylglycerophosphate (dioctadecanoyl, n-C18:0) -> Phosphatidylglycerol (dioctadecanoyl, n-C18:0) + Phosphate | cytosol | 3.1.3.27 | WP_012674917.1 | -
Acyl-(acyl carrier protein):phosphate acyltransferase (C18:1) | H+ + Cis-octadec-11-enoyl-[acyl-carrier protein] (n-C18:1) + Phosphate -> Acyl carrier protein + Octadecanoyl-phosphate (n-C18:1) | cytosol | - | WP_049751990.1 | -
Acyl-phosphate:glycerol-3-phosphate acyltransferase (C18:1) | Glycerol 3-phosphate + Octadecanoyl-phosphate (n-C18:1) -> 1-octadec-11-enoyl-sn-glycerol 3-phosphate + H+ + Phosphate | cytosol | - | WP_012674841.1 | -
1-octadec-7-enoyl-sn-glycerol 3-phosphate O-acyltransferase (n-C18:1) | 1-octadec-11-enoyl-sn-glycerol 3-phosphate + Cis-octadec-11-enoyl-[acyl-carrier protein] (n-C18:1) -> Acyl carrier protein + 1,2-dioctadec-11-enoyl-sn-glycerol 3-phosphate | cytosol | 2.3.1.51 | WP_012674396.1 or WP_041676116.1 | -
CDP-diacylglycerol synthetase (n-C18:1) | CTP + H+ + 1,2-dioctadec-11-enoyl-sn-glycerol 3-phosphate -> CDP-1,2-dioctadec-11-enoylglycerol + Diphosphate | cytosol | 2.7.7.41 | WP_012674259.1 or WP_012675095.1 | -
Phosphatidylglycerol synthase (n-C18:1) | CDP-1,2-dioctadec-11-enoylglycerol + Glycerol 3-phosphate -> CMP + H+ + Phosphatidylglycerophosphate (dioctadec-11-enoyl, n-C18:1) | cytosol | 2.7.8.5 | WP_012673898.1 or WP_041676014.1 | -
Phosphatidylglycerol phosphate phosphatase (n-C18:1) | H2O + Phosphatidylglycerophosphate (dioctadec-11-enoyl, n-C18:1) -> Phosphatidylglycerol (dioctadec-11-enoyl, n-C18:1) + Phosphate | cytosol | 3.1.3.27 | WP_012674917.1 | -
Lysophospholipase L2 (2-acylglycerophosphoglycerol, n-C12:0) | 2-Acyl-sn-glycero-3-phosphoglycerol (n-C12:0) + H2O -> Dodecanoate (n-C12:0) + Glycerophosphoglycerol + H+ | cytosol | - | - | -
2-acyl-glycerophospho-ethanolamine acyltransferase (n-C12:0) | 2-Acyl-sn-glycero-3-phosphoethanolamine (n-C12:0) + ATP + Dodecanoate (n-C12:0) -> AMP + Phosphatidylethanolamine (didodecanoyl, n-C12:0) + Diphosphate | cytosol | - | WP_012673712.1 | -
2-acyl-glycerophospho-glycerol acyltransferase (n-C12:0) | 2-Acyl-sn-glycero-3-phosphoglycerol (n-C12:0) + ATP + Dodecanoate (n-C12:0) -> AMP + Phosphatidylglycerol (didodecanoyl, n-C12:0) + Diphosphate | cytosol | - | WP_012673712.1 | -
Glycerophosphodiester phosphodiesterase (Glycerophosphoglycerol) | Glycerophosphoglycerol + H2O -> Glycerol + Glycerol 3-phosphate + H+ | cytosol | 3.1.4.46 | - | -
Glycerol-3-phosphate dehydrogenase (NAD) | Glycerol 3-phosphate + Nicotinamide adenine dinucleotide <-> Dihydroxyacetone phosphate + H+ + Nicotinamide adenine dinucleotide - reduced | cytosol | 1.1.1.94 | WP_012675054.1 | -
Lysophospholipase L2 (2-acylglycerophosphoglycerol, n-C14:0) | 2-Acyl-sn-glycero-3-phosphoglycerol (n-C14:0) + H2O -> Glycerophosphoglycerol + H+ + Tetradecanoate (n-C14:0) | cytosol | - | - | -
2-acyl-glycerophospho-ethanolamine acyltransferase (n-C14:0) | 2-Acyl-sn-glycero-3-phosphoethanolamine (n-C14:0) + ATP + Tetradecanoate (n-C14:0) -> AMP + Phosphatidylethanolamine (ditetradecanoyl, n-C14:0) + Diphosphate | cytosol | - | WP_012673712.1 | -
2-acyl-glycerophospho-glycerol acyltransferase (n-C14:0) | 2-Acyl-sn-glycero-3-phosphoglycerol (n-C14:0) + ATP + Tetradecanoate (n-C14:0) -> AMP + Phosphatidylglycerol (ditetradecanoyl, n-C14:0) + Diphosphate | cytosol | - | WP_012673712.1 | -
Lysophospholipase L2 (2-acylglycerophosphoglycerol, n-C14:1) | 2-Acyl-sn-glycero-3-phosphoglycerol (n-C14:1) + H2O -> Glycerophosphoglycerol + H+ + Tetradecenoate (n-C14:1) | cytosol | - | - | -
2-acyl-glycerophospho-ethanolamine acyltransferase (n-C14:1) | 2-Acyl-sn-glycero-3-phosphoethanolamine (n-C14:1) + ATP + Tetradecenoate (n-C14:1) -> AMP + Phosphatidylethanolamine (ditetradec-7-enoyl, n-C14:1) + Diphosphate | cytosol | - | WP_012673712.1 | -
2-acyl-glycerophospho-glycerol acyltransferase (n-C14:1) | 2-Acyl-sn-glycero-3-phosphoglycerol (n-C14:1) + ATP + Tetradecenoate (n-C14:1) -> AMP + Phosphatidylglycerol (ditetradec-7-enoyl, n-C14:1) + Diphosphate | cytosol | - | WP_012673712.1 | -
Lysophospholipase L2 (2-acylglycerophosphoglycerol, n-C16:0) | 2-Acyl-sn-glycero-3-phosphoglycerol (n-C16:0) + H2O -> Glycerophosphoglycerol + H+ + Hexadecanoate (n-C16:0) | cytosol | - | - | -
2-acyl-glycerophospho-ethanolamine acyltransferase (n-C16:0) | 2-Acyl-sn-glycero-3-phosphoethanolamine (n-C16:0) + ATP + Hexadecanoate (n-C16:0) -> AMP + Phosphatidylethanolamine (dihexadecanoyl, n-C16:0) + Diphosphate | cytosol | 2.3.1.40 | WP_012673712.1 | -
2-acyl-glycerophospho-glycerol acyltransferase (n-C16:0) | 2-Acyl-sn-glycero-3-phosphoglycerol (n-C16:0) + ATP + Hexadecanoate (n-C16:0) -> AMP + Phosphatidylglycerol (dihexadecanoyl, n-C16:0) + Diphosphate | cytosol | - | WP_012673712.1 | -
Lysophospholipase L2 (2-acylglycerophosphoglycerol, n-C16:1) | 2-Acyl-sn-glycero-3-phosphoglycerol (n-C16:1) + H2O -> Glycerophosphoglycerol + H+ + Hexadecenoate (n-C16:1) | cytosol | - | - | -
2-acyl-glycerophospho-ethanolamine acyltransferase (n-C16:1) | 2-Acyl-sn-glycero-3-phosphoethanolamine (n-C16:1) + ATP + Hexadecenoate (n-C16:1) -> AMP + Phosphatidylethanolamine (dihexadec-9enoyl, n-C16:1) + Diphosphate | cytosol | - | WP_012673712.1 | -
2-acyl-glycerophospho-glycerol acyltransferase (n-C16:1) | 2-Acyl-sn-glycero-3-phosphoglycerol (n-C16:1) + ATP + Hexadecenoate (n-C16:1) -> AMP + Phosphatidylglycerol (dihexadec-9-enoyl, n-C16:1) + Diphosphate | cytosol | - | WP_012673712.1 | -
Lysophospholipase L2 (2-acylglycerophosphoglycerol, n-C18:0) | 2-Acyl-sn-glycero-3-phosphoglycerol (n-C18:0) + H2O -> Glycerophosphoglycerol + H+ + Octadecanoate (n-C18:0) | cytosol | - | - | -
2-acyl-glycerophospho-ethanolamine acyltransferase (n-C18:0) | 2-Acyl-sn-glycero-3-phosphoethanolamine (n-C18:0) + ATP + Octadecanoate (n-C18:0) -> AMP + Phosphatidylethanolamine (dioctadecanoyl, n-C18:0) + Diphosphate | cytosol | 2.3.1.40 | WP_012673712.1 | -
2-acyl-glycerophospho-glycerol acyltransferase (n-C18:0) | 2-Acyl-sn-glycero-3-phosphoglycerol (n-C18:0) + ATP + Octadecanoate (n-C18:0) -> AMP + Phosphatidylglycerol (dioctadecanoyl, n-C18:0) + Diphosphate | cytosol | - | WP_012673712.1 | -
Lysophospholipase L2 (2-acylglycerophosphoglycerol, n-C18:1) | 2-Acyl-sn-glycero-3-phosphoglycerol (n-C18:1) + H2O -> Glycerophosphoglycerol + H+ + Octadecenoate (n-C18:1) | cytosol | - | - | -
2-acyl-glycerophospho-ethanolamine acyltransferase (n-C18:1) | 2-Acyl-sn-glycero-3-phosphoethanolamine (n-C18:1) + ATP + Octadecenoate (n-C18:1) -> AMP + Phosphatidylethanolamine (dioctadec-11-enoyl, n-C18:1) + Diphosphate | cytosol | - | WP_012673712.1 | -
2-acyl-glycerophospho-glycerol acyltransferase (n-C18:1) | 2-Acyl-sn-glycero-3-phosphoglycerol (n-C18:1) + ATP + Octadecenoate (n-C18:1) -> AMP + Phosphatidylglycerol (dioctadec-11-enoyl, n-C18:1) + Diphosphate | cytosol | - | WP_012673712.1 | -
Phosphatidylglycerol phosphate phosphatase (periplasm, n-C14:0) | H2O + Phosphatidylglycerophosphate (didodecanoyl, n-C12:0) -> Phosphatidylglycerol (didodecanoyl, n-C12:0) + Phosphate | periplasm | 3.1.3.27 | WP_012674917.1 | -
Phospholipase A1 (phosphatidylglycerol, n-C12:0) (periplasm) | H2O + Phosphatidylglycerol (didodecanoyl, n-C12:0) -> 2-Acyl-sn-glycero-3-phosphoglycerol (n-C12:0) + Dodecanoate (n-C12:0) + H+ | periplasm | - | - | -
Phosphatidylglycerol phosphate phosphatase (periplasm, n-C14:0) | H2O + Phosphatidylglycerophosphate (ditetradecanoyl, n-C14:0) -> Phosphatidylglycerol (ditetradecanoyl, n-C14:0) + Phosphate | periplasm | - | WP_012674917.1 | -
Phospholipase A1 (phosphatidylglycerol, n-C14:0) (periplasm) | H2O + Phosphatidylglycerol (ditetradecanoyl, n-C14:0) -> 2-Acyl-sn-glycero-3-phosphoglycerol (n-C14:0) + H+ + Tetradecanoate (n-C14:0) | periplasm | - | - | -
Phosphatidylglycerol phosphate phosphatase (periplasm, n-C14:1) | H2O + Phosphatidylglycerophosphate (ditetradec-7-enoyl, n-C14:1) -> Phosphatidylglycerol (ditetradec-7-enoyl, n-C14:1) + Phosphate | periplasm | - | WP_012674917.1 | -
Phospholipase A1 (phosphatidylglycerol, n-C14:1) (periplasm) | H2O + Phosphatidylglycerol (ditetradec-7-enoyl, n-C14:1) -> 2-Acyl-sn-glycero-3-phosphoglycerol (n-C14:1) + H+ + Tetradecenoate (n-C14:1) | periplasm | - | - | -
Phosphatidylglycerol phosphate phosphatase (periplasm, n-C16:0) | H2O + Phosphatidylglycerophosphate (dihexadecanoyl, n-C16:0) -> Phosphatidylglycerol (dihexadecanoyl, n-C16:0) + Phosphate | periplasm | 3.1.3.27 | WP_012674917.1 | -
Phospholipase A1 (phosphatidylglycerol, n-C16:0) (periplasm) | H2O + Phosphatidylglycerol (dihexadecanoyl, n-C16:0) -> 2-Acyl-sn-glycero-3-phosphoglycerol (n-C16:0) + H+ + Hexadecanoate (n-C16:0) | periplasm | - | - | -
Phosphatidylglycerol phosphate phosphatase (periplasm, n-C16:1) | H2O + Phosphatidylglycerophosphate (dihexadec-9-enoyl, n-C16:1) -> Phosphatidylglycerol (dihexadec-9-enoyl, n-C16:1) + Phosphate | periplasm | 3.1.3.27 | WP_012674917.1 | -
Phospholipase A1 (phosphatidylglycerol, n-C16:1) (periplasm) | H2O + Phosphatidylglycerol (dihexadec-9-enoyl, n-C16:1) -> 2-Acyl-sn-glycero-3-phosphoglycerol (n-C16:1) + H+ + Hexadecenoate (n-C16:1) | periplasm | - | - | -
Phosphatidylglycerol phosphate phosphatase (periplasm, n-C18:0) | H2O + Phosphatidylglycerophosphate (dioctadecanoyl, n-C18:0) -> Phosphatidylglycerol (dioctadecanoyl, n-C18:0) + Phosphate | periplasm | 3.1.3.27 | WP_012674917.1 | -
Phospholipase A1 (phosphatidylglycerol, n-C18:0) (periplasm) | H2O + Phosphatidylglycerol (dioctadecanoyl, n-C18:0) -> 2-Acyl-sn-glycero-3-phosphoglycerol (n-C18:0) + H+ + Octadecanoate (n-C18:0) | periplasm | - | - | -
Phosphatidylglycerol phosphate phosphatase (periplasm, n-C18:1) | H2O + Phosphatidylglycerophosphate (dioctadec-11-enoyl, n-C18:1) -> Phosphatidylglycerol (dioctadec-11-enoyl, n-C18:1) + Phosphate | periplasm | 3.1.3.27 | WP_012674917.1 | -
Phospholipase A1 (phosphatidylglycerol, n-C18:1) (periplasm) | H2O + Phosphatidylglycerol (dioctadec-11-enoyl, n-C18:1) -> 2-Acyl-sn-glycero-3-phosphoglycerol (n-C18:1) + H+ + Octadecenoate (n-C18:1) | periplasm | - | - | -
Phospholipase A1 (phosphatidylethanolamine, n-C12:0) (periplasm) | H2O + Phosphatidylethanolamine (didodecanoyl, n-C12:0) -> 2-Acyl-sn-glycero-3-phosphoethanolamine (n-C12:0) + Dodecanoate (n-C12:0) + H+ | periplasm | - | - | -
Phospholipase A1 (phosphatidylethanolamine, n-C14:0) (periplasm) | H2O + Phosphatidylethanolamine (ditetradecanoyl, n-C14:0) -> 2-Acyl-sn-glycero-3-phosphoethanolamine (n-C14:0) + H+ + Tetradecanoate (n-C14:0) | periplasm | - | - | -
Phospholipase A1 (phosphatidylethanolamine, n-C14:1) (periplasm) | H2O + Phosphatidylethanolamine (ditetradec-7-enoyl, n-C14:1) -> 2-Acyl-sn-glycero-3-phosphoethanolamine (n-C14:1) + H+ + Tetradecenoate (n-C14:1) | periplasm | - | - | -
Phospholipase A1 (phosphatidylethanolamine, n-C16:0) (periplasm) | H2O + Phosphatidylethanolamine (dihexadecanoyl, n-C16:0) -> 2-Acyl-sn-glycero-3-phosphoethanolamine (n-C16:0) + H+ + Hexadecanoate (n-C16:0) | periplasm | 3.1.1.32 | - | -
Phospholipase A1 (phosphatidylethanolamine, n-C16:1) (periplasm) | H2O + Phosphatidylethanolamine (dihexadec-9enoyl, n-C16:1) -> 2-Acyl-sn-glycero-3-phosphoethanolamine (n-C16:1) + H+ + Hexadecenoate (n-C16:1) | periplasm | - | - | -
Phospholipase A1 (phosphatidylethanolamine, n-C18:0) (periplasm) | H2O + Phosphatidylethanolamine (dioctadecanoyl, n-C18:0) -> 2-Acyl-sn-glycero-3-phosphoethanolamine (n-C18:0) + H+ + Octadecanoate (n-C18:0) | periplasm | 3.1.1.32 | - | -
Phospholipase A1 (phosphatidylethanolamine, n-C18:1) (periplasm) | H2O + Phosphatidylethanolamine (dioctadec-11-enoyl, n-C18:1) -> 2-Acyl-sn-glycero-3-phosphoethanolamine (n-C18:1) + H+ + Octadecenoate (n-C18:1) | periplasm | - | - | -

Genes: WP_012673712.1, WP_049751990.1, WP_041676116.1, WP_012674396.1, WP_012674841.1, WP_012674259.1, WP_012675095.1, WP_012675054.1, WP_012674917.1, WP_012673898.1, WP_041676014.1

Subsystem: Glycerophospholipid metabolism